# Terpenoid backbone biosynthesis - Klebsiella electrica
KEGG pathway ree00900
Organism: Klebsiella electrica (Prokaryotes > Bacteria > Enterobacteria > Klebsiella)
The steps and any description are KEGG's general ones. This genome's genes are matched to them by orthology.
Class: Metabolism > Metabolism of terpenoids and polyketides

## C5 isoprenoid biosynthesis, non-mevalonate pathway (module M00096, complete in this genome)
(1) D-Glyceraldehyde 3-phosphate + Pyruvate <=> 1-Deoxy-D-xylulose 5-phosphate. Pyruvate + D-Glyceraldehyde 3-phosphate <=> 1-Deoxy-D-xylulose 5-phosphate + CO2 (R05636, EC 2.2.1.7). Catalysed by 1-deoxy-D-xylulose-5-phosphate synthase: dxs_3 (electrica_03948).
(2) 1-Deoxy-D-xylulose 5-phosphate => 2-C-Methyl-D-erythritol 4-phosphate. 2-C-Methyl-D-erythritol 4-phosphate + NADP+ <=> 1-Deoxy-D-xylulose 5-phosphate + NADPH + H+ (R05688, EC 1.1.1.267). Catalysed by 1-deoxy-D-xylulose-5-phosphate reductoisomerase: dxr (electrica_04160).
(3) 2-C-Methyl-D-erythritol 4-phosphate => 4-(Cytidine 5'-diphospho)-2-C-methyl-D-erythritol. 2-C-Methyl-D-erythritol 4-phosphate + CTP <=> 4-(Cytidine 5'-diphospho)-2-C-methyl-D-erythritol + Diphosphate (R05633, EC 2.7.7.60). Catalysed by 2-C-methyl-D-erythritol 4-phosphate cytidylyltransferase: ispD (electrica_00950).
(4) 4-(Cytidine 5'-diphospho)-2-C-methyl-D-erythritol => 2-Phospho-4-(cytidine 5'-diphospho)-2-C-methyl-D-erythritol. 4-(Cytidine 5'-diphospho)-2-C-methyl-D-erythritol + ATP <=> 2-Phospho-4-(cytidine 5'-diphospho)-2-C-methyl-D-erythritol + ADP (R05634, EC 2.7.1.148). Catalysed by 4-diphosphocytidyl-2-C-methyl-D-erythritol kinase: ispE (electrica_02029).
(5) 2-Phospho-4-(cytidine 5'-diphospho)-2-C-methyl-D-erythritol => 2-C-Methyl-D-erythritol 2,4-cyclodiphosphate. 2-Phospho-4-(cytidine 5'-diphospho)-2-C-methyl-D-erythritol <=> 2-C-Methyl-D-erythritol 2,4-cyclodiphosphate + CMP (R05637, EC 4.6.1.12). Catalysed by 2-C-methyl-D-erythritol 2,4-cyclodiphosphate synthase: ispF (electrica_00951).
(6) 2-C-Methyl-D-erythritol 2,4-cyclodiphosphate => 1-Hydroxy-2-methyl-2-butenyl 4-diphosphate. 2-C-Methyl-D-erythritol 2,4-cyclodiphosphate + 2 Reduced ferredoxin <=> 1-Hydroxy-2-methyl-2-butenyl 4-diphosphate + H2O + 2 Oxidized ferredoxin (R08689, EC 1.17.7.1). Catalysed by (E)-4-hydroxy-3-methylbut-2-enyl-diphosphate synthase: ispG (electrica_01265). Alternatively: 1-Hydroxy-2-methyl-2-butenyl 4-diphosphate + H2O + Oxidized flavodoxin <=> 2-C-Methyl-D-erythritol 2,4-cyclodiphosphate + Reduced flavodoxin (R10859, EC 1.17.7.3). Catalysed by (E)-4-hydroxy-3-methylbut-2-enyl-diphosphate synthase: ispG.
(7) 1-Hydroxy-2-methyl-2-butenyl 4-diphosphate => Isopentenyl diphosphate. 1-Hydroxy-2-methyl-2-butenyl 4-diphosphate + 2 Reduced ferredoxin + 2 H+ <=> Isopentenyl diphosphate + 2 Oxidized ferredoxin + H2O (R05884, EC 1.17.7.4). Catalysed by 4-hydroxy-3-methylbut-2-en-1-yl diphosphate reductase: ispH (electrica_04302).
(8) Isopentenyl diphosphate <=> Dimethylallyl diphosphate (R01123, EC 5.3.3.2). Catalysed by isopentenyl-diphosphate Delta-isomerase: idi (electrica_00791).

## C10-C20 isoprenoid biosynthesis, bacteria (module M00364, complete in this genome)
(1) Dimethylallyl diphosphate + Isopentenyl diphosphate => Geranyl diphosphate. Dimethylallyl diphosphate + Isopentenyl diphosphate <=> Diphosphate + Geranyl diphosphate (R01658, EC 2.5.1.1). Catalysed by farnesyl diphosphate synthase: ispA (electrica_03947).
(2) Geranyl diphosphate + Isopentenyl diphosphate => trans,trans-Farnesyl diphosphate. Geranyl diphosphate + Isopentenyl diphosphate <=> Diphosphate + trans,trans-Farnesyl diphosphate (R02003, EC 2.5.1.10). Catalysed by farnesyl diphosphate synthase: ispA.
(3) trans,trans-Farnesyl diphosphate + Isopentenyl diphosphate => Geranylgeranyl diphosphate. Reaction R02061. No gene is listed for this step.

## Further reactions
  Acetyl-CoA <=> Acetoacetyl-CoA. 2 Acetyl-CoA <=> CoA + Acetoacetyl-CoA (R00238, EC 2.3.1.9). Catalysed by acetyl-CoA C-acetyltransferase: thlA_3 (electrica_00848), thlA_4 (electrica_02177).
  trans-Anhydromevalonate 5-phosphate => Isopentenyl phosphate. trans-Anhydromevalonate 5-phosphate <=> Isopentenyl phosphate + CO2 (R12895, EC 4.1.1.126). Catalysed by flavin prenyltransferase: pad1_1 (electrica_00960), pad1_2 (electrica_01439).
  1-Hydroxy-2-methyl-2-butenyl 4-diphosphate => Dimethylallyl diphosphate. Dimethylallyl diphosphate + 2 Oxidized ferredoxin + H2O <=> 1-Hydroxy-2-methyl-2-butenyl 4-diphosphate + 2 Reduced ferredoxin + 2 H+ (R08210, EC 1.17.7.4). Catalysed by 4-hydroxy-3-methylbut-2-en-1-yl diphosphate reductase: ispH.
  trans,trans-Farnesyl diphosphate => di-trans,poly-cis-Undecaprenyl diphosphate. trans,trans-Farnesyl diphosphate + 8 Isopentenyl diphosphate <=> di-trans,poly-cis-Undecaprenyl diphosphate + 8 Diphosphate (R06447, EC 2.5.1.31). Catalysed by undecaprenyl diphosphate synthase: ispU (electrica_04159).
  trans,trans-Farnesyl diphosphate => all-trans-Octaprenyl diphosphate. trans,trans-Farnesyl diphosphate + 5 Isopentenyl diphosphate <=> all-trans-Octaprenyl diphosphate + 5 Diphosphate (R09248, EC 2.5.1.90). Catalysed by octaprenyl-diphosphate synthase: ispB (electrica_00496).

## Modules complete in this genome
  C10-C20 isoprenoid biosynthesis, bacteria (M00364)
  C5 isoprenoid biosynthesis, non-mevalonate pathway (M00096)
